Glutathione metabolism - Pseudomonas umsongensis
KEGG pathway pum00480
Organism: Pseudomonas umsongensis (Prokaryotes > Bacteria > other Gammaproteobacteria > Pseudomonas)
Derived from the reference map by orthology, which does not show that the pathway is active here.
Only part of this genome's gene assignments is listed here.
Class: Metabolism > Metabolism of other amino acids

Glutathione biosynthesis, glutamate => glutathione (module M00118, complete in this genome)
1. L-Glutamate => gamma-L-Glutamyl-L-cysteine. ATP + L-Glutamate + L-Cysteine <=> ADP + Orthophosphate + gamma-L-Glutamyl-L-cysteine (R00894, EC 6.3.2.2). Catalysed by glutamate---cysteine ligase: HGP31_01575; glutamate---cysteine ligase / carboxylate-amine ligase: HGP31_15675.
2. gamma-L-Glutamyl-L-cysteine => Glutathione. ATP + gamma-L-Glutamyl-L-cysteine + Glycine <=> ADP + Orthophosphate + Glutathione (R00497, EC 6.3.2.3). Catalysed by glutathione synthase: gshB (HGP31_29320).

Further reactions
  5-Oxoproline => L-Glutamate. ATP + 5-Oxoproline + 2 H2O <=> ADP + Orthophosphate + L-Glutamate (R00251, EC 3.5.2.9). Catalysed by 5-oxoprolinase (ATP-hydrolysing) subunit A: HGP31_07565, HGP31_19840; 5-oxoprolinase (ATP-hydrolysing) subunit B: pxpB (HGP31_07570); 5-oxoprolinase (ATP-hydrolysing) subunit C: HGP31_07575.
  NADPH + Glutathione disulfide => NADP+ + Glutathione. 2 Glutathione + NADP+ <=> Glutathione disulfide + NADPH + H+ (R00115, EC 1.8.1.7). Catalysed by glutathione reductase (NADPH): gorA (HGP31_15385), gorA (HGP31_16670).
  Glutathione => Glutathione disulfide. Hydrogen peroxide + 2 Glutathione <=> Glutathione disulfide + 2 H2O (R00274, EC 1.11.1.9). Catalysed by glutathione peroxidase: HGP31_04595, HGP31_08790, HGP31_18885, HGP31_23410.
  Glutathione => Cys-Gly + L-Glutamate. Glutathione + H2O <=> Cys-Gly + L-Glutamate (R00494, EC 3.4.19.13). Catalysed by gamma-glutamyltranspeptidase / glutathione hydrolase: HGP31_10980, ggt (HGP31_20080), ggt (HGP31_26480).
  Cys-Gly => Glycine + L-Cysteine. Cys-Gly + H2O <=> L-Cysteine + Glycine (R00899, EC 3.4.11.1, 3.4.11.2). Catalysed by leucyl aminopeptidase: HGP31_25335; aminopeptidase N: pepN (HGP31_14475).
  Glutathione + L-Amino acid => (5-L-Glutamyl)-L-amino acid + Cys-Gly. Glutathione + L-Amino acid <=> Cys-Gly + (5-L-Glutamyl)-L-amino acid (R01262, EC 2.3.2.2). Catalysed by gamma-glutamyltranspeptidase / glutathione hydrolase: HGP31_10980, ggt.
  RX + Glutathione => R-S-Glutathione. RX + Glutathione <=> Halide + R-S-Glutathione (R03522, EC 2.5.1.18). Catalysed by glutathione S-transferase: HGP31_00500, yfcF (HGP31_05080), HGP31_06340, HGP31_14550, HGP31_15390, HGP31_15400, HGP31_18070, HGP31_24055, HGP31_25020, HGP31_30180.
  R-S-Glutathione => R-S-Cysteinylglycine + L-Glutamate. R-S-Glutathione + H2O <=> R-S-Cysteinylglycine + L-Glutamate (R03916, EC 2.3.2.2). Catalysed by gamma-glutamyltranspeptidase / glutathione hydrolase: HGP31_10980, ggt.
  R-S-Cysteinylglycine => S-Substituted L-cysteine + Glycine. R-S-Cysteinylglycine + H2O <=> S-Substituted L-cysteine + Glycine (R04951, EC 3.4.11.1, 3.4.11.2). Catalysed by leucyl aminopeptidase: HGP31_25335; aminopeptidase N: pepN.
  Glutathione <=> Cys-Gly + 5-Oxoproline (R11861, EC 4.3.2.7). Catalysed by glutathione-specific gamma-glutamylcyclotransferase: HGP31_30020.
  NADP+ => NADPH. Isocitrate + NADP+ <=> 2-Oxoglutarate + CO2 + NADPH + H+ (R00267, EC 1.1.1.42). Catalysed by isocitrate dehydrogenase: icd (HGP31_20215), HGP31_20225.
  NADP+ => NADPH. 6-Phospho-D-gluconate + NADP+ <=> D-Ribulose 5-phosphate + CO2 + NADPH + H+ (R01528, EC 1.1.1.44). Catalysed by 6-phosphogluconate dehydrogenase: gnd (HGP31_16395).
  NADP+ => NADPH. 6-Phospho-D-gluconate + NADP+ <=> 6-Phospho-2-dehydro-D-gluconate + NADPH + H+ (R02034, EC 1.1.1.43). Catalysed by phosphogluconate 2-dehydrogenase: HGP31_16590.
  NADP+ => NADPH. beta-D-Glucose 6-phosphate + NADP+ <=> D-Glucono-1,5-lactone 6-phosphate + NADPH + H+ (R02736, EC 1.1.1.363, 1.1.1.49). Catalysed by glucose-6-phosphate 1-dehydrogenase: zwf (HGP31_06560), HGP31_16390.
  L-Ornithine => Putrescine. L-Ornithine <=> Putrescine + CO2 (R00670, EC 4.1.1.17). Catalysed by ornithine decarboxylase: HGP31_04225, speF (HGP31_09720).

Modules complete in this genome
  Glutathione biosynthesis, glutamate => glutathione (M00118)
